Adenosylcobalamin biosynthesis in Oxobacter pfennigii

Class: Cofactor biosynthesis. Proteins placed by automatic annotation (unreviewed entries).

Sub-pathway: cob(II)yrinate a,c-diamide from sirohydrochlorin (anaerobic route)
Step 6 of 10: cobalt-precorrin-5B (C(1))-methyltransferase (EC 2.1.1.195). Genes: cbiD (OXPF_06380, A0A0P8W9W8)
  Co-precorrin-5B + S-adenosyl-L-methionine = Co-precorrin-6A + S-adenosyl-L-homocysteine [RHEA:26285]

Sub-pathway: adenosylcobalamin from cob(II)yrinate a,c-diamide
Step 5 of 7: adenosylcobinamide-phosphate guanylyltransferase (EC 2.7.7.62); adenosylcobinamide kinase (EC 2.7.1.156). Genes: cobU (OXPF_01210, A0A0P8X5V2)
  adenosylcob(III)inamide phosphate + GTP + H(+) = adenosylcob(III)inamide-GDP + diphosphate [RHEA:22712]
  adenosylcob(III)inamide + ATP = adenosylcob(III)inamide phosphate + ADP + H(+) [RHEA:15769]
  adenosylcob(III)inamide + GTP = adenosylcob(III)inamide phosphate + GDP + H(+) [RHEA:15765]
Step 7 of 7: adenosylcobinamide-GDP ribazoletransferase (EC 2.7.8.26). Genes: cobS (OXPF_01200, A0A0P8WDX3)
  alpha-ribazole + adenosylcob(III)inamide-GDP = adenosylcob(III)alamin + GMP + H(+) [RHEA:16049]
  alpha-ribazole 5'-phosphate + adenosylcob(III)inamide-GDP = adenosylcob(III)alamin 5'-phosphate + GMP + H(+) [RHEA:23560]

Not placed at a step:
Other members. Genes: cbiB (OXPF_06330, A0A0N8NTP4), cbiL (OXPF_06410, A0A0N8NTP5), cobQ_2 (OXPF_34040, A0A0P8W314), cbiN (OXPF_28070, A0A0P8W455), cbiE (OXPF_06390, A0A0P8WBW2), cobK (OXPF_06450, A0A0P8WCF4), cbiH (OXPF_06440, A0A0P8WS64), cbiT (OXPF_06400, A0A0P8X3N8), cbiM (OXPF_28060, A0A0P8YUJ3), cbiC (OXPF_06370, A0A0P8YZU2), cobQ_3 (OXPF_42220, A0A0P9ABI9), cobQ_1 (OXPF_06320, A0A0P9AIX8), cbiF (OXPF_06420, A0A0P9AIY8)
